Organism: Kiloniella litopenaei. Proteins placed by automatic annotation (unreviewed entries).

Member: preQ1 synthase (EC 1.7.1.13). Genes: queF (WH95_06090, A0A0M2R7T3)
  7-aminomethyl-7-carbaguanine + 2 NADP(+) = 7-cyano-7-carbaguanine + 2 NADPH + 3 H(+) [RHEA:13409]
Member: tRNA-guanosine(34) preQ1 transglycosylase (EC 2.4.2.29). Genes: tgt (WH95_03800, A0A0M2RD91)
  7-aminomethyl-7-carbaguanine + guanosine(34) in tRNA = 7-aminomethyl-7-carbaguanosine(34) in tRNA + guanine [RHEA:24104]
Member: S-adenosylmethionine:tRNA ribosyltransferase-isomerase (EC 2.4.99.17). Genes: queA (WH95_03795, A0A0M2RFT0)
  7-aminomethyl-7-carbaguanosine(34) in tRNA + S-adenosyl-L-methionine = epoxyqueuosine(34) in tRNA + adenine + L-methionine + 2 H(+) [RHEA:32155]
Member: epoxyqueuosine reductase (EC 1.17.99.6). Genes: queG (WH95_03805, A0A0M2REH6)
  epoxyqueuosine(34) in tRNA + AH2 = queuosine(34) in tRNA + A + H2O [RHEA:32159]

Pathway: tRNA-queuosine biosynthesis (trna modification) in Kiloniella litopenaei.
